UMP biosynthesis via salvage pathway in Halovibrio variabilis

Class: Pyrimidine metabolism. Proteins placed by automatic annotation (unreviewed entries).

Sub-pathway: UMP from uracil
Step 1 of 1: uracil phosphoribosyltransferase (EC 2.4.2.9). Genes: upp (HVA01_29000, A0A511URN0)
  UMP + diphosphate = 5-phospho-alpha-D-ribose 1-diphosphate + uracil [RHEA:13017]
